EMBL GEMs Bacillus halosaccharovorans DSM 25387: Galactose metabolism
Organism: Bacillus halosaccharovorans DSM 25387
6 reactions and 4 genes.
The model file names no subsystems; reactions are grouped by the subsystem or pathway that their identifiers have in BiGG, VMH, KEGG or MetaCyc, so a group may be only a fragment of its pathway.

- H2O + Lactose-6-phosphate -> D-Glucose + D-Galactose 6-phosphate in the cytosol. 6-phospho-beta-galactosidase, encoded by WP_078432019.1.
- D-Galactose 6-phosphate <-> D-Tagatose 6-phosphate in the cytosol. Galactose-6-phosphate isomerase, no gene assigned.
- Alpha-D-Galactose 1-phosphate + H+ + UTP <-> Diphosphate + UDPgalactose in the cytosol. Galactose 1 phosphate uridylyltransferase (EC 2.7.7.64), encoded by WP_078432057.1.
- H2O + Raffinose -> D-Galactose + Sucrose in the cytosol. Raffinose galactohydrolase (EC 3.2.1.22), encoded by WP_078435109.1.
- H2O + Tryptophanyl-beta-D-glucuronide -> D-Glucuronate + H+ + L-Tryptophan in the cytosol. Beta-glucuronidase (tryptophanyl), encoded by WP_078431513.1.
- L-Tryptophan + UDP-D-glucuronate <-> UDP + Tryptophanyl-beta-D-glucuronide in the cytosol. Glucuronosyltransferase (tryptophanyl), no gene assigned.

Genes: WP_078432019.1, WP_078432057.1, WP_078431513.1, WP_078435109.1